Glutathione biosynthesis in Rhizobium chutanense

Class: Sulfur metabolism. Proteins placed by automatic annotation (unreviewed entries).

Sub-pathway: glutathione from L-cysteine and L-glutamate
Step 2 of 2: glutathione synthase (EC 6.3.2.3). Genes: gshB (CO666_13025, A0A2A6JDY2)
  gamma-L-glutamyl-L-cysteine + glycine + ATP = glutathione + ADP + phosphate + H(+) [RHEA:13557]
